L-methionine biosynthesis via de novo pathway in Paenibacillus glacialis

Class: Amino-acid biosynthesis. Proteins placed by automatic annotation (unreviewed entries).

Sub-pathway: L-homoserine from L-aspartate
Step 1 of 3: aspartate kinase (EC 2.7.2.4). Genes: PGLA_16420 (A0A168K1D3), PGLA_05585 (A0A168M2M1)
  L-aspartate + ATP = 4-phospho-L-aspartate + ADP [RHEA:23776]
Step 2 of 3: aspartate-semialdehyde dehydrogenase (EC 1.2.1.11). Genes: asd (PGLA_16415, A0A162Q1T3)
  L-aspartate 4-semialdehyde + phosphate + NADP(+) = 4-phospho-L-aspartate + NADPH + H(+) [RHEA:24284]
Step 3 of 3: homoserine dehydrogenase (EC 1.1.1.3). Genes: PGLA_00020 (A0A168PD65)
  L-homoserine + NADP(+) = L-aspartate 4-semialdehyde + NADPH + H(+) [RHEA:15761]

Sub-pathway: L-methionine from L-homocysteine (MetE route)
Step 1 of 1: 5-methyltetrahydropteroyltriglutamate--homocysteine S-methyltransferase (EC 2.1.1.14). Genes: metE (PGLA_04300, A0A168N7C3)
  5-methyltetrahydropteroyltri-L-glutamate + L-homocysteine = tetrahydropteroyltri-L-glutamate + L-methionine [RHEA:21196]

Sub-pathway: L-methionine from L-homocysteine (MetH route)
Step 1 of 1: methionine synthase (EC 2.1.1.13). Genes: PGLA_07690 (A0A162K8F7)
  (6S)-5-methyl-5,6,7,8-tetrahydrofolate + L-homocysteine = (6S)-5,6,7,8-tetrahydrofolate + L-methionine [RHEA:11172]

Sub-pathway: O-acetyl-L-homoserine from L-homoserine
Step 1 of 1: homoserine O-acetyltransferase (EC 2.3.1.31). Genes: metAA (PGLA_01130, A0A168NQI0)
  L-homoserine + acetyl-CoA = O-acetyl-L-homoserine + CoA [RHEA:13701]
